Organism: Pisum sativum
Source: MapMan bin assignment (PLAZA 5.0)

Genes assigned to this bin (1):
- Psat5g164160

MapMan bin: Cell wall organisation > sporopollenin > biosynthesis > transcriptional key regulator (MS188)
Identifier: 21.8.1.2
Parent bin: Cell wall organisation > sporopollenin > biosynthesis
